Protein modification > glycosylation > O-linked glycosylation > hydroxyproline O-linked glycosylation > hydroxyproline-O-arabinosyltransferase (HPAT)
Punica granatum, MapMan bin assignment (PLAZA 5.0)

Identifier: 18.1.2.1.1
Parent bin: Protein modification > glycosylation > O-linked glycosylation > hydroxyproline O-linked glycosylation

Genes assigned to this bin (4):
PGR031G0829 PGR031G2378 PGR031G3429 PGR119G0484
